autosomal dominant limb-girdle muscular dystrophy
Mus musculus, Rat Genome Database disease ontology annotations

A limb-girdle muscular dystrophy that has material basis in autosomal dominant inheritance.

Identifier: DOID:0110273
Parent terms: is a autosomal dominant disease; is a limb-girdle muscular dystrophy
Child terms with annotated genes: rippling muscle disease 2 (1); autosomal dominant Emery-Dreifuss muscular dystrophy 2 (3); myofibrillar myopathy 3 (2); autosomal dominant limb-girdle muscular dystrophy type 2 (1); autosomal dominant limb-girdle muscular dystrophy type 1 (1); autosomal dominant limb-girdle muscular dystrophy type 3 (1); Autosomal Dominant Limb-Girdle Muscular Dystrophy Type 4 (1)
Evidence codes: ISO sequence orthology

Genes annotated directly (1):
- Dnajb6 (DnaJ heat shock protein family (Hsp40) member B6): ISO from ClinVar PMID:25741868

Further genes annotated to more specific terms (9):
Fars2, Capn3, Hnrnpdl, Cav3, Lmna, Myot, Syne2, Tmem43, Tnpo3
